Purine nucleoside salvage in Galbibacter orientalis DSM 19592

Class: Purine metabolism. Proteins placed by automatic annotation (unreviewed entries).

Other members. Genes: JoomaDRAFT_0615 (I3C211)
